Organism: Physcomitrium patens
Source: MapMan bin assignment (MapMan 3, cosmoss V1.6)

Genes assigned to this bin (3):
- Pp1s170_45V6.1
- Pp1s167_18V6.1
- Pp1s19_202V6.1

MapMan bin: protein > synthesis > ribosomal protein > prokaryotic > chloroplast > 50S subunit > L27
Identifier: 29.2.1.1.1.2.27
Parent bin: protein > synthesis > ribosomal protein > prokaryotic > chloroplast > 50S subunit
